A KEGG organism pathway
Organism: Desulfofundulus kuznetsovii (Prokaryotes > Bacteria > Clostridia > Desulfofundulus)
Projected from a reference pathway through KEGG orthologs, so not all of it need apply to this organism.

Reactions
L-Tyrosine <=> 3-(4-Hydroxyphenyl)pyruvate. L-Tyrosine + 2-Oxoglutarate <=> 3-(4-Hydroxyphenyl)pyruvate + L-Glutamate (R00734, EC 2.6.1.1, 2.6.1.9). Catalysed by aspartate aminotransferase: Desku_1302; histidinol-phosphate aminotransferase: Desku_1692; aspartate aminotransferase: Desku_1268.
Prephenate => 3-(4-Hydroxyphenyl)pyruvate. Prephenate + NAD+ <=> 3-(4-Hydroxyphenyl)pyruvate + CO2 + NADH + H+ (R01728, EC 1.3.1.12). Catalysed by prephenate dehydrogenase: Desku_1848.

This pathway is Novobiocin biosynthesis - Desulfofundulus kuznetsovii.
KEGG pathway dku00401
Class: Metabolism > Biosynthesis of other secondary metabolites
